IMP biosynthesis via salvage pathway in Plasmodium fragile

Class: Purine metabolism. Proteins placed by automatic annotation (unreviewed entries).

Sub-pathway: IMP from hypoxanthine
Step 1 of 1: hypoxanthine phosphoribosyltransferase (EC 2.4.2.8); xanthine phosphoribosyltransferase (EC 2.4.2.22). Genes: AK88_04365 (A0A0D9QG89)
  GMP + diphosphate = guanine + 5-phospho-alpha-D-ribose 1-diphosphate [RHEA:25424]
  IMP + diphosphate = hypoxanthine + 5-phospho-alpha-D-ribose 1-diphosphate [RHEA:17973]
  XMP + diphosphate = xanthine + 5-phospho-alpha-D-ribose 1-diphosphate [RHEA:10800]

Not placed at a step:
Other members. Genes: AK88_00327 (A0A0D9QU66)
